# Lipid metabolism > sphingolipid biosynthesis > sphingolipid fatty acid 2-hydroxylase (FAH)

Organism: Solanum lycopersicum
Source: MapMan bin assignment (PLAZA 5.0)

Genes assigned to this bin (3):
- LOC101256740 (dihydroceramide fatty acyl 2-hydroxylase FAH1)
- Solyc02g022890.3
- LOC101265381 (dihydroceramide fatty acyl 2-hydroxylase FAH1)

Identifier: 5.4.11
Parent bin: Lipid metabolism > sphingolipid biosynthesis
